# RrC621_p7 targets

Organism: Raphanus raphanistrum
Source: PlantRegMap
Method: promoter scan with the factor's binding motif, no further support

Genes with the motif in their promoter (587):
RrC10009_p1, RrC10090_p1, RrC10116_p1, RrC10125_p1, RrC1013_p9, RrC1016_p4, RrC10223_p1, RrC10232_p1, RrC1024_p2, RrC10275_p1, RrC102_p15, RrC1037_p3, RrC10386_p1, RrC10390_p1, RrC1044_p1, RrC10467_p1, RrC1049_p1, RrC104_p4, RrC10592_p2, RrC10634_p2, RrC1064_p3, RrC10654_p1, RrC1071_p3, RrC10810_p1, RrC10882_p1,
RrC1093_p3, RrC10949_p2, RrC1098_p5, RrC11044_p1, RrC1111_p4, RrC11160_p1, RrC11196_p1, RrC11249_p1, RrC1128_p6, RrC1137_p2, RrC11415_p2, RrC11436_p1, RrC11449_p1, RrC1145_p8, RrC11488_p3, RrC11502_p1, RrC11510_p1, RrC11518_p1, RrC11574_p3, RrC11580_p2, RrC11615_p1, RrC11649_p1, RrC11663_p1, RrC1180_p3, RrC1182_p5,
RrC11833_p1, RrC11971_p1, RrC12000_p1, RrC1206_p4, RrC12071_p1, RrC120_p12, RrC12134_p1, RrC12199_p2, RrC12217_p2, RrC1221_p4, RrC12312_p1, RrC1233_p8, RrC1235_p2, RrC12506_p1, RrC12512_p1, RrC125_p4, RrC12608_p1, RrC12641_p1, RrC12709_p1, RrC127_p2, RrC1282_p6, RrC12928_p1, RrC1301_p4, RrC130_p4, RrC1313_p4,
RrC1334_p7, RrC1334_p8, RrC13352_p2, RrC13378_p1, RrC1343_p3, RrC1348_p1, RrC1351_p6, RrC13529_p1, RrC1359_p3, RrC135_p5, RrC13664_p1, RrC13716_p1, RrC1371_p3, RrC13757_p1, RrC13777_p2, RrC13909_p1, RrC1391_p2, RrC14034_p1, RrC14175_p2, RrC14191_p2, RrC14224_p2, RrC14291_p1, RrC14377_p1, RrC14432_p2, RrC1446_p2,
RrC1453_p1, RrC1456_p1, RrC14648_p1, RrC14652_p1, RrC14660_p1, RrC14719_p1, RrC1480_p1, RrC1482_p2, RrC14844_p1, RrC14855_p1, RrC14855_p2, RrC14906_p1, RrC1490_p5, RrC14961_p1, RrC1497_p1, RrC15095_p1, RrC1528_p3, RrC1560_p3, RrC15676_p1, RrC15765_p2, RrC15869_p1, RrC15895_p2, RrC159_p8, RrC15_p15, RrC1605_p2,
RrC16260_p2, RrC16370_p1, RrC1647_p2, RrC16491_p1, RrC16566_p1, RrC16623_p2, RrC16652_p1, RrC1678_p2, RrC168_p10, RrC168_p6, RrC16927_p1, RrC1695_p1, RrC17048_p1, RrC17093_p2, RrC17214_p1, RrC1724_p4, RrC17259_p3, RrC17479_p1, RrC17511_p1, RrC17717_p1, RrC1771_p3, RrC1771_p4, RrC17860_p1, RrC1799_p2, RrC1804_p7,
RrC18208_p1, RrC1821_p1, RrC1823_p2, RrC18275_p1, RrC1829_p3, RrC183_p7, RrC1853_p7, RrC1861_p1, RrC18776_p1, RrC187_p6, RrC1883_p2, RrC18878_p1, RrC1897_p5, RrC18_p1, RrC1901_p4, RrC1915_p1, RrC19229_p1, RrC19299_p1, RrC19320_p1, RrC1933_p3, RrC19388_p1, RrC194_p6, RrC19580_p1, RrC196_p8, RrC1972_p3,
RrC19991_p1, RrC1_p8, RrC20059_p1, RrC20059_p2, RrC20104_p1, RrC20146_p2, RrC20208_p2, RrC20605_p1, RrC20668_p1, RrC2067_p2, RrC2070_p1, RrC2071_p1, RrC2074_p4, RrC2078_p2, RrC2097_p2, RrC209_p4, RrC209_p6, RrC21035_p1, RrC2127_p3, RrC21502_p1, RrC2150_p1, RrC2154_p2, RrC21602_p1, RrC2161_p2, RrC21645_p1,
RrC21688_p1, RrC21708_p1, RrC2173_p2, RrC21801_p1, RrC2181_p6, RrC2183_p1, RrC21899_p1, RrC2194_p3, RrC21973_p1, RrC2202_p1, RrC2213_p2, RrC2217_p2, RrC22240_p1, RrC22476_p1, RrC2249_p1, RrC2257_p1, RrC2257_p4, RrC22654_p1, RrC22732_p1, RrC2273_p2, RrC227_p3, RrC22858_p1, RrC22_p12, RrC22_p2, RrC23003_p1,
RrC23189_p1, RrC2331_p1, RrC2341_p3, RrC236_p6, RrC237_p12, RrC2389_p2, RrC2389_p3, RrC239_p3, RrC2407_p5, RrC2420_p1, RrC2445_p5, RrC24557_p1, RrC2461_p1, RrC24730_p1, RrC2480_p2, RrC2481_p3, RrC2483_p1, RrC249_p7, RrC24_p4, RrC25065_p1, RrC2511_p2, RrC25258_p1, RrC2544_p1, RrC25562_p1, RrC2561_p1,
RrC2564_p1, RrC2568_p1, RrC2587_p2, RrC260_p2, RrC260_p3, RrC2612_p3, RrC26253_p1, RrC262_p3, RrC26428_p1, RrC264_p2, RrC26519_p1, RrC2654_p3, RrC2658_p1, RrC26613_p1, RrC26788_p1, RrC26860_p1, RrC2697_p4, RrC2700_p2, RrC270_p3, RrC2713_p5, RrC2715_p1, RrC272_p2, RrC2736_p2, RrC27608_p1, RrC27695_p1,
RrC2770_p2, RrC2784_p3, RrC2799_p1, RrC2811_p2, RrC28453_p1, RrC2871_p2, RrC28815_p1, RrC2894_p4, RrC28_p11, RrC29067_p1, RrC2911_p3, RrC29242_p1, RrC2946_p1, RrC2968_p1, RrC296_p2, RrC29708_p1, RrC2989_p2, RrC29948_p1, RrC3015_p1, RrC301_p4, RrC302_p2, RrC30407_p1, RrC30516_p1, RrC30642_p1, RrC3064_p1,
RrC30924_p1, RrC3094_p2, RrC310_p2, RrC315_p2, RrC31675_p1, RrC3173_p3, RrC31_p5, RrC3213_p6, RrC323_p5, RrC3254_p3, RrC32558_p1, RrC3262_p3, RrC328_p8, RrC32941_p1, RrC3309_p1, RrC331_p1, RrC3326_p2, RrC3346_p3, RrC334_p2, RrC334_p4, RrC3355_p3, RrC3357_p1, RrC3362_p4, RrC33719_p1, RrC33_p4,
RrC34107_p1, RrC3416_p1, RrC3423_p1, RrC3482_p3, RrC3492_p1, RrC3493_p2, RrC3497_p1, RrC3517_p4, RrC352_p6, RrC353_p2, RrC3548_p1, RrC3585_p2, RrC36009_p1, RrC36228_p1, RrC3633_p1, RrC365_p13, RrC365_p3, RrC3723_p2, RrC3752_p4, RrC3757_p1, RrC375_p2, RrC376_p9, RrC3777_p3, RrC377_p7, RrC3804_p4,
RrC38182_p1, RrC3826_p3, RrC3847_p2, RrC38805_p1, RrC3883_p2, RrC3908_p6, RrC3934_p1, RrC3999_p3, RrC39_p11, RrC4016_p1, RrC4022_p4, RrC4030_p1, RrC4077_p1, RrC4115_p1, RrC411_p2, RrC4126_p4, RrC4137_p3, RrC4150_p2, RrC4161_p3, RrC4169_p2, RrC41747_p1, RrC41760_p1, RrC4193_p1, RrC4193_p3, RrC4249_p1,
RrC4257_p2, RrC426_p1, RrC426_p8, RrC4285_p2, RrC429_p1, RrC4317_p1, RrC4346_p3, RrC434_p1, RrC437_p1, RrC4395_p5, RrC439_p5, RrC43_p15, RrC43_p17, RrC4439_p2, RrC445_p5, RrC4499_p2, RrC4505_p2, RrC4577_p7, RrC457_p9, RrC4584_p4, RrC4594_p2, RrC4665_p2, RrC4676_p3, RrC4697_p2, RrC46_p7,
RrC4723_p2, RrC4741_p3, RrC478_p7, RrC4834_p4, RrC4881_p1, RrC4888_p2, RrC48917_p1, RrC4945_p2, RrC4962_p2, RrC497_p5, RrC497_p8, RrC4995_p1, RrC499_p4, RrC5062_p1, RrC5064_p2, RrC5090_p2, RrC510_p1, RrC511_p8, RrC5136_p1, RrC5189_p2, RrC5196_p1, RrC519_p4, RrC5225_p1, RrC522_p7, RrC523_p1,
RrC5253_p1, RrC5288_p1, RrC5312_p1, RrC5316_p1, RrC53936_p1, RrC5396_p2, RrC546_p6, RrC549_p3, RrC5522_p1, RrC5540_p4, RrC555_p1, RrC5595_p3, RrC5604_p2, RrC569_p2, RrC56_p4, RrC56_p5, RrC57167_p1, RrC573_p4, RrC57671_p1, RrC5820_p3, RrC5839_p1, RrC5848_p1, RrC5880_p3, RrC591_p10, RrC5935_p2,
RrC595_p5, RrC595_p6, RrC6026_p2, RrC6051_p4, RrC6065_p2, RrC606_p1, RrC606_p2, RrC6091_p2, RrC6098_p2, RrC6132_p1, RrC6180_p2, RrC6212_p2, RrC623_p5, RrC6265_p1, RrC6339_p2, RrC63447_p1, RrC6347_p1, RrC6454_p2, RrC6454_p3, RrC6475_p5, RrC6495_p1, RrC6497_p1, RrC649_p4, RrC64_p9, RrC6586_p2,
RrC6610_p3, RrC6639_p1, RrC6657_p2, RrC6664_p3, RrC6702_p2, RrC6724_p1, RrC6740_p2, RrC67_p10, RrC6833_p1, RrC684_p6, RrC6856_p1, RrC689_p6, RrC6915_p1, RrC6937_p1, RrC6947_p3, RrC6982_p2, RrC7014_p1, RrC7075_p1, RrC7100_p2, RrC710_p7, RrC7113_p2, RrC7139_p1, RrC7149_p1, RrC7169_p1, RrC7181_p1,
RrC7183_p3, RrC7248_p2, RrC724_p1, RrC7258_p1, RrC7303_p3, RrC735_p4, RrC7380_p2, RrC7398_p2, RrC7421_p2, RrC7511_p2, RrC7529_p1, RrC7542_p1, RrC763_p2, RrC7642_p1, RrC765_p1, RrC7717_p1, RrC7770_p3, RrC7781_p2, RrC7787_p1, RrC783_p2, RrC784_p5, RrC790_p2, RrC791_p1, RrC793_p2, RrC7941_p2,
RrC7977_p2, RrC7978_p2, RrC797_p6, RrC7981_p1, RrC8020_p2, RrC809_p4, RrC80_p4, RrC8224_p1, RrC824_p2, RrC8295_p1, RrC8329_p1, RrC832_p4, RrC8339_p2, RrC8382_p1, RrC8397_p2, RrC844_p7, RrC8522_p2, RrC8633_p2, RrC8678_p2, RrC867_p7, RrC8699_p1, RrC8724_p1, RrC881_p3, RrC8823_p2, RrC8824_p2,
RrC8908_p1, RrC9028_p2, RrC9075_p3, RrC9077_p1, RrC9080_p1, RrC909_p1, RrC909_p2, RrC9124_p2, RrC9151_p1, RrC920_p4, RrC9218_p1, RrC9236_p1, RrC9267_p1, RrC9317_p1, RrC936_p3, RrC936_p4, RrC9379_p1, RrC9477_p2, RrC948_p2, RrC949_p4, RrC951_p6, RrC9558_p1, RrC9573_p1, RrC9653_p1, RrC9688_p1,
RrC968_p1, RrC969_p9, RrC9738_p2, RrC973_p4, RrC973_p5, RrC9746_p1, RrC9818_p1, RrC986_p1, RrC9883_p1, RrC9906_p2, RrC996_p3, RrC9_p12
